UMP biosynthesis via salvage pathway in Roseiconus nitratireducens

Class: Pyrimidine metabolism. Proteins placed by automatic annotation (unreviewed entries).

Sub-pathway: UMP from uracil
Step 1 of 1: uracil phosphoribosyltransferase (EC 2.4.2.9). Genes: FYK55_17800 (A0A5M6D6H4)
  UMP + diphosphate = 5-phospho-alpha-D-ribose 1-diphosphate + uracil [RHEA:13017]
